Coenzyme metabolism > prenylquinone biosynthesis > plastoquinone biosynthesis
Avicennia marina, MapMan bin assignment (PLAZA 5.0)

Identifier: 7.8.4
Parent bin: Coenzyme metabolism > prenylquinone biosynthesis
Child terms with annotated genes: Coenzyme metabolism > prenylquinone biosynthesis > plastoquinone biosynthesis > homogentisate solanesyltransferase (HST) (1); Coenzyme metabolism > prenylquinone biosynthesis > plastoquinone biosynthesis > MSBQ-methyltransferase (APG1) (2)

Coenzyme metabolism > prenylquinone biosynthesis > plastoquinone biosynthesis > homogentisate solanesyltransferase (HST) (1):
MSTRG.6506

Coenzyme metabolism > prenylquinone biosynthesis > plastoquinone biosynthesis > MSBQ-methyltransferase (APG1) (2):
MSTRG.24722 MSTRG.21520
